Chloroalkane and chloroalkene degradation - Veillonella atypica
KEGG pathway vat00625
Organism: Veillonella atypica (Prokaryotes > Bacteria > other Bacillota > Veillonella)
Projected from a reference pathway through KEGG orthologs, so not all of it need apply to this organism.
Class: Metabolism > Xenobiotics biodegradation and metabolism

## Reactions
- Chloroacetaldehyde => Chloroacetic acid. Chloroacetaldehyde + NAD+ + H2O <=> Chloroacetic acid + NADH + H+ (R05286, EC 1.2.1.3). Catalysed by aldehyde dehydrogenase (NAD+): B7L28_07005.
- trans-3-Chloroallyl aldehyde => trans-3-Chloroacrylic acid. trans-3-Chloroallyl aldehyde + H2O <=> trans-3-Chloroacrylic acid + 2 H+ (R05237, EC 1.2.1.3). Catalysed by aldehyde dehydrogenase (NAD+): B7L28_07005.
- cis-3-Chloroallyl aldehyde => cis-3-Chloroacrylic acid. cis-3-Chloroallyl aldehyde + H2O <=> cis-3-Chloroacrylic acid + 2 H+ (R05238, EC 1.2.1.3). Catalysed by aldehyde dehydrogenase (NAD+): B7L28_07005.
